Pathway: Protein processing in endoplasmic reticulum - Agaricus bisporus var. burnettii JB137-S8
KEGG pathway abp04141
Organism: Agaricus bisporus var. burnettii JB137-S8 (Eukaryotes > Fungi > Basidiomycetes > Agaricomycetes)
Projected from a reference pathway through KEGG orthologs, so not all of it need apply to this organism.
Class: Genetic Information Processing > Folding, sorting and degradation

Interactions and regulation (reference wiring, genes placed by orthology)
Key: -> activation, -| inhibition, => induced expression, =| repressed expression, --- binding, -+- dissociation, ..> indirect effect, -/- lost interaction, ... state change.
AGABI1DRAFT_116784 --- AGABI1DRAFT_115330/AGABI1DRAFT_122451/AGABI1DRAFT_43626; AGABI1DRAFT_113676
AGABI1DRAFT_57743 -> AGABI1DRAFT_113676
AGABI1DRAFT_112451 -> AGABI1DRAFT_111875 group (AGABI1DRAFT_111875, AGABI1DRAFT_114352, AGABI1DRAFT_125961, AGABI1DRAFT_83069, AGABI1DRAFT_55274, AGABI1DRAFT_55318)
AGABI1DRAFT_115714 --- AGABI1DRAFT_114587/AGABI1DRAFT_115034/AGABI1DRAFT_124441
AGABI1DRAFT_111884/AGABI1DRAFT_43901 --- AGABI1DRAFT_111846
AGABI1DRAFT_116991 --- AGABI1DRAFT_111846; AGABI1DRAFT_97566

Genes
AGABI1DRAFT_114587 (AGABI1DRAFT114587): hypothetical protein [K10956]
AGABI1DRAFT_115034 (AGABI1DRAFT115034): hypothetical protein [K09481]
AGABI1DRAFT_124441 (AGABI1DRAFT124441): hypothetical protein [K07342]
AGABI1DRAFT_115252 (AGABI1DRAFT115252): hypothetical protein [K12275]
AGABI1DRAFT_112260 (AGABI1DRAFT112260): hypothetical protein [K09540]
AGABI1DRAFT_113490 (AGABI1DRAFT113490): hypothetical protein [K12666]
AGABI1DRAFT_78257 (AGABI1DRAFT78257): hypothetical protein [K12667]
AGABI1DRAFT_57815 (AGABI1DRAFT57815): hypothetical protein [K12668]
AGABI1DRAFT_111630 (AGABI1DRAFT111630): hypothetical protein [K12670]
AGABI1DRAFT_111863 (AGABI1DRAFT111863): hypothetical protein [K07151; EC 2.4.99.18]
AGABI1DRAFT_53637 (AGABI1DRAFT53637): hypothetical protein [K01228; EC 3.2.1.106]
AGABI1DRAFT_108653 (AGABI1DRAFT108653): hypothetical protein [K09486]
AGABI1DRAFT_115984 (AGABI1DRAFT115984): hypothetical protein [K09490; EC 5.6.1.10]
AGABI1DRAFT_116004 (AGABI1DRAFT116004): hypothetical protein [K09523]
AGABI1DRAFT_40758 (AGABI1DRAFT40758): hypothetical protein [K14002]
AGABI1DRAFT_99907 (AGABI1DRAFT99907): hypothetical protein [K09487]
AGABI1DRAFT_72105 (AGABI1DRAFT72105): hypothetical protein [K05546; EC 3.2.1.207]
AGABI1DRAFT_35773 (AGABI1DRAFT35773): hypothetical protein [K08288]
AGABI1DRAFT_115219 (AGABI1DRAFT115219): hypothetical protein [K01230; EC 3.2.1.113]
AGABI1DRAFT_86588 (AGABI1DRAFT86588): hypothetical protein [K01230; EC 3.2.1.113]
AGABI1DRAFT_117691 (AGABI1DRAFT117691): hypothetical protein [K23741; EC 3.2.1.209]
AGABI1DRAFT_130713 (AGABI1DRAFT130713): hypothetical protein [K23741; EC 3.2.1.209]
AGABI1DRAFT_54540 (AGABI1DRAFT54540): hypothetical protein [K23741; EC 3.2.1.209]
AGABI1DRAFT_70315 (AGABI1DRAFT70315): hypothetical protein [K23741; EC 3.2.1.209]
AGABI1DRAFT_72140 (AGABI1DRAFT72140): hypothetical protein [K10082]
AGABI1DRAFT_57743 (AGABI1DRAFT57743): hypothetical protein [K14003]
AGABI1DRAFT_113676 (AGABI1DRAFT113676): hypothetical protein [K07953; EC 3.6.5.-]
AGABI1DRAFT_116784 (AGABI1DRAFT116784): hypothetical protein [K14004]
AGABI1DRAFT_115330 (AGABI1DRAFT115330): hypothetical protein [K14006]
AGABI1DRAFT_122451 (AGABI1DRAFT122451): hypothetical protein [K14007]
AGABI1DRAFT_43626 (AGABI1DRAFT43626): hypothetical protein [K14007]
AGABI1DRAFT_46617 (AGABI1DRAFT46617): hypothetical protein [K11718; EC 2.4.1.-]
AGABI1DRAFT_120380 (AGABI1DRAFT120380): hypothetical protein [K10084]
AGABI1DRAFT_111875 (AGABI1DRAFT111875): hypothetical protein [K09584; EC 5.3.4.1]
AGABI1DRAFT_114352 (AGABI1DRAFT114352): hypothetical protein [K09584; EC 5.3.4.1]
AGABI1DRAFT_125961 (AGABI1DRAFT125961): hypothetical protein [K09584; EC 5.3.4.1]
AGABI1DRAFT_83069 (AGABI1DRAFT83069): hypothetical protein [K09584; EC 5.3.4.1]
AGABI1DRAFT_55274 (AGABI1DRAFT55274): hypothetical protein [K13984; EC 5.3.4.1]
AGABI1DRAFT_55318 (AGABI1DRAFT55318): hypothetical protein [K13984; EC 5.3.4.1]
AGABI1DRAFT_112451 (AGABI1DRAFT112451): hypothetical protein [K10976; EC 1.8.4.-]
AGABI1DRAFT_111334 (AGABI1DRAFT111334): hypothetical protein [K10088]
AGABI1DRAFT_115714 (AGABI1DRAFT115714): hypothetical protein [K14009]
AGABI1DRAFT_113792 (AGABI1DRAFT113792): hypothetical protein [K13989]
AGABI1DRAFT_63181 (AGABI1DRAFT63181): hypothetical protein [K13989]
AGABI1DRAFT_111884 (AGABI1DRAFT111884): hypothetical protein [K24348]
AGABI1DRAFT_43901 (AGABI1DRAFT43901): hypothetical protein [K14012]
AGABI1DRAFT_111846 (AGABI1DRAFT111846): hypothetical protein [K13525]
AGABI1DRAFT_116991 (AGABI1DRAFT116991): hypothetical protein [K14015]
AGABI1DRAFT_97566 (AGABI1DRAFT97566): hypothetical protein [K14016]
AGABI1DRAFT_111531 (AGABI1DRAFT111531): hypothetical protein [K03283]
AGABI1DRAFT_82477 (AGABI1DRAFT82477): hypothetical protein [K03283]
AGABI1DRAFT_111464 (AGABI1DRAFT111464): hypothetical protein [K09503]
AGABI1DRAFT_75045 (AGABI1DRAFT75045): hypothetical protein [K09503]
AGABI1DRAFT_111972 (AGABI1DRAFT111972): hypothetical protein [K09518]
AGABI1DRAFT_111579 (AGABI1DRAFT111579): hypothetical protein [K04079]
AGABI1DRAFT_111428 (AGABI1DRAFT111428): hypothetical protein [K09562]
AGABI1DRAFT_108278 (AGABI1DRAFT108278): hypothetical protein [K13993]
AGABI1DRAFT_112039 (AGABI1DRAFT112039): hypothetical protein [K13993]
AGABI1DRAFT_125011 (AGABI1DRAFT125011): hypothetical protein [K13719; EC 3.1.2.-]
AGABI1DRAFT_34287 (AGABI1DRAFT34287): hypothetical protein [K14018]
AGABI1DRAFT_112618 (AGABI1DRAFT112618): hypothetical protein [K10839]
AGABI1DRAFT_67830 (AGABI1DRAFT67830): hypothetical protein [K04523]
AGABI1DRAFT_119519 (AGABI1DRAFT119519): hypothetical protein [K11863; EC 3.4.22.-]
AGABI1DRAFT_74542 (AGABI1DRAFT74542): hypothetical protein [K10597; EC 2.3.2.27]
AGABI1DRAFT_122431 (AGABI1DRAFT122431): hypothetical protein [K03237]
AGABI1DRAFT_130982 (AGABI1DRAFT130982): hypothetical protein [K03237]
AGABI1DRAFT_126355 (AGABI1DRAFT126355): hypothetical protein [K10661; EC 2.3.2.27]
AGABI1DRAFT_111494 (AGABI1DRAFT111494): hypothetical protein [K10578; EC 2.3.2.23]
AGABI1DRAFT_112285 (AGABI1DRAFT112285): hypothetical protein [K04554; EC 2.3.2.23]
AGABI1DRAFT_115958 (AGABI1DRAFT115958): hypothetical protein [K10575; EC 2.3.2.23]
AGABI1DRAFT_115960 (AGABI1DRAFT115960): hypothetical protein [K04555; EC 2.3.2.23]
AGABI1DRAFT_37502 (AGABI1DRAFT37502): hypothetical protein [K10601; EC 2.3.2.27]
AGABI1DRAFT_56450 (AGABI1DRAFT56450): hypothetical protein [K14026]
AGABI1DRAFT_86707 (AGABI1DRAFT86707): hypothetical protein [K06689; EC 2.3.2.23]
AGABI1DRAFT_130185 (AGABI1DRAFT130185): hypothetical protein [K03868; EC 2.3.2.32]
AGABI1DRAFT_120802 (AGABI1DRAFT120802): hypothetical protein [K03347]
AGABI1DRAFT_111082 (AGABI1DRAFT111082): hypothetical protein [K03094]
